L-leucine degradation in Laccaria amethystina LaAM-08-1

Class: Amino-acid degradation. Proteins placed by automatic annotation (unreviewed entries).

Sub-pathway: (S)-3-hydroxy-3-methylglutaryl-CoA from 3-isovaleryl-CoA
Step 2 of 3: methylcrotonoyl-CoA carboxylase (EC 6.4.1.4). Genes: K443DRAFT_4471 (A0A0C9XI83)
  3-methylbut-2-enoyl-CoA + hydrogencarbonate + ATP = 3-methyl-(2E)-glutaconyl-CoA + ADP + phosphate + H(+) [RHEA:13589]
